MapMan bin: Cell wall organisation > hemicellulose > xylan > biosynthesis > galacturonosyltransferase
Species: Aegilops tauschii
Database: MapMan bin assignment (PLAZA 5.0)
Identifier: 21.2.2.1.1
Parent bin: Cell wall organisation > hemicellulose > xylan > biosynthesis

Genes assigned to this bin (8):
- AET2Gv20280400
- AET2Gv20832800
- AET4Gv20035800
- AET4Gv20393300
- AET4Gv20491800
- AET4Gv20594500
- AET6Gv20771200
- AET7Gv20505700
